Pseudomonas fluorescens SBW25: enzymatic reactions outside pathways, EC 3.2

Source: PFLU216595Cyc

Reactions:
- a 7,8-dihydro-8-oxoguanine in DNA + H2O => 7,8-dihydro-8-oxoguanine + an apurinic site within DNA (EC 3.2.2.23; RXN-18435)
   enzyme: formamidopyrimidine-DNA glycosylase, encoded by PFLU_RS28515
- cis-coumarinic acid-β-D-glucoside + H2O => coumarinate + D-glucopyranose (EC 3.2.1.21; RXN-8036)
   enzyme: beta-glucosidase, encoded by PFLU_RS06900
- lotaustralin + H2O => (2R)-2-hydroxy-2-methylbutanenitrile + D-glucopyranose (EC 3.2.1.21; RXN-9674)
   enzyme: beta-glucosidase, encoded by PFLU_RS06900
- linustatin + H2O => linamarin + D-glucopyranose (EC 3.2.1.21; RXN-13602)
   enzyme: beta-glucosidase, encoded by PFLU_RS06900
- arbutin + H2O => D-glucopyranose + hydroquinone (EC 3.2.1.21; RXN-18846)
   enzyme: beta-glucosidase, encoded by PFLU_RS06900
- scopolin + H2O => scopoletin + D-glucopyranose (EC 3.2.1.21; RXN-14179)
   enzyme: beta-glucosidase, encoded by PFLU_RS06900
- GDP-α-D-mannose + H2O => D-mannose + H+ + GDP (EC 3.2.1.42; GDPMANMANHYDRO-RXN)
   enzyme: GDP-mannose mannosyl hydrolase, encoded by PFLU_RS17875
- a β-D glucoside + H2O => a non glucosylated D-glucose acceptor + D-glucopyranose (EC 3.2.1.21; 3.2.1.21-RXN)
   enzyme: beta-glucosidase, encoded by PFLU_RS06900
- β-D-cellobiose + H2O => 2 D-glucopyranose (EC 3.2.1.21; RXN-10773)
   enzyme: beta-glucosidase, encoded by PFLU_RS06900
- linamarin + H2O => 2-hydroxy-2-methylpropanenitrile + D-glucopyranose (EC 3.2.1.21; RXN-5341)
   enzyme: beta-glucosidase, encoded by PFLU_RS06900
- 4-methylumbelliferyl glucoside + H2O => 4-methylumbelliferone + D-glucopyranose (EC 3.2.1.21; RXN-10769)
   enzyme: beta-glucosidase, encoded by PFLU_RS06900
- neolinustatin + H2O => lotaustralin + D-glucopyranose (EC 3.2.1.21; RXN-13603)
   enzyme: beta-glucosidase, encoded by PFLU_RS06900
- a peptidoglycan + H2O => a N-acetylmuramoyl-pentapeptide-diphosphoundecaprenol + N-acetyl-D-glucosamine (EC 3.2.1.17; 3.2.1.17-RXN)
   enzyme: lysozyme, encoded by PFLU_RS14125, PFLU_RS05870, PFLU_RS05875
- an N3-methyladenine in DNA + H2O => an apurinic site within DNA + 3-methyladenine (EC 3.2.2.20; RXN0-5189)
   enzyme: 3-methyladenine DNA glycosylase, encoded by PFLU_RS17070
   enzyme: DNA-3-methyladenine glycosylase I, encoded by PFLU_RS00060
- a [dinitrogen reductase]-Nω-α-( ADP-D-ribosyl)-L-arginine + H2O => ADP-D-ribose + a [dinitrogen reductase]-L-arginine (EC 3.2.2.24; 3.2.2.24-RXN)
   enzyme: ADP-ribosylglycohydrolase, encoded by PFLU_RS22990
- a (1->4)-β-D-xylan oligosaccharide + n H2O => n β-D-xylopyranose (EC 3.2.1.37; 3.2.1.37-RXN)
   enzyme: beta-xylosidase, encoded by PFLU_RS10230
- CMP + H2O => cytosine + D-ribofuranose 5-phosphate (EC 3.2.2.10; RXN-14065)
   enzyme: nucleoside hydrolase, encoded by PFLU_RS20350
- an alkylated DNA + H2O => a DNA containing an apurinic/apyrimidinic site + an alkylated nucleobase (EC 3.2.2.21; 3.2.2.21-RXN)
   enzyme: 3-methyladenine DNA glycosylase 2, encoded by PFLU_RS23955
- cellulose + H2O => 2 cellodextrin (EC 3.2.1.4; RXN-2043)
   enzyme: endoglucanase, encoded by PFLU_RS01485
- an N-acetyl-β-D-hexosaminide + H2O => an N-acetyl-β-D-hexosamine + an alcohol (EC 3.2.1.52; 3.2.1.52-RXN)
   enzyme: beta-N-acetylhexosaminidase, encoded by PFLU_RS07695
- N-acetyl-β-D-glucosamine-1,6-anhydro-N-acetyl-β-D-muramate + H2O => N-acetyl-β-D-glucosamine + 1,6-anhydro-N-acetyl-β-muramate (EC 3.2.1.52; RXN0-5226)
   enzyme: beta-N-acetylhexosaminidase, encoded by PFLU_RS07695
- chitin + H2O => chitin + N-acetyl-D-glucosamine (EC 3.2.1.52; RXN-18082)
   enzyme: beta-N-acetylhexosaminidase, encoded by PFLU_RS07695
- a debranched α-limit dextrin + n H2O => n D-glucopyranose (EC 3.2.1.3; RXN-9024)
   enzyme: glucoamylase, encoded by PFLU_RS10285
- a pectate + H2O => a pectate + α-D,α-D-digalacturonate (EC 3.2.1.82; 3.2.1.82-RXN)
   enzyme: exo-poly-alpha-D-galacturonosidase, encoded by PFLU_RS11230
- a glycogen + H2O => a glycogen + D-glucopyranose (EC 3.2.1.3; 3.2.1.3-RXN)
   enzyme: glucoamylase, encoded by PFLU_RS10285
- a uracil in DNA + H2O => an apyrimidinic site in DNA + uracil (EC 3.2.2.27; RXN0-2584)
   enzyme: uracil-DNA glycosylase, encoded by PFLU_RS07110
- H2O + a purine ribonucleoside => D-ribofuranose + a purine base (EC 3.2.2.1; PURINE-NUCLEOSIDASE-RXN)
   enzyme: nucleoside hydrolase, encoded by PFLU_RS20350
- xanthosine + H2O => D-ribofuranose + xanthine (EC 3.2.2.1; RXN0-363)
   enzyme: nucleoside hydrolase, encoded by PFLU_RS20350
- a ring-opened 7-methylguanine in DNA + H2O => 2,6-diamino-4-hydroxy-5-(N-methyl)formamidopyrimidine + an apurinic site within DNA (EC 3.2.2.23; 3.2.2.23-RXN)
   enzyme: formamidopyrimidine-DNA glycosylase, encoded by PFLU_RS28515
